Organism: Schrenkiella parvula
Source: MapMan bin assignment (PLAZA 5.0)

Glucosinolate biosynthesis (47):
Sp1g10810, Sp1g14560, Sp1g16560, Sp1g21430, Sp1g31900, Sp2g02050, Sp2g03700, Sp2g03720, Sp2g24110, Sp3g17750, Sp3g33870, Sp4g01380, Sp4g02880, Sp4g13310, Sp4g13320, Sp4g13340, Sp4g14150, Sp4g25220, Sp4g25230, Sp5g20890, Sp5g20940, Sp5g29320, Sp5g29330, Sp5g29930, Sp5g35220,
Sp5g35230, Sp6g02930, Sp6g03090, Sp6g03100, Sp6g18660, Sp6g18950, Sp6g29830, Sp6g37570, Sp7g04140, Sp7g10990, Sp7g11550, Sp7g11560, Sp7g26400, Sp7g27550, Sp7g28420, Sp7g28430, Sp7g35060, Sp7g35070, Sp7g35090, Sp7g35940, SpUn0049_0030, SpUn0329_0010

Glucosinolate degradation (12):
Sp2g07490, Sp3g14770, Sp3g19080, Sp7g13110, Sp1g40480, Sp2g02540, Sp6g22940, Sp5g16970, Sp5g16960, Sp2g02940, Sp7g13070, Sp1g40470

MapMan bin: Clade-specific metabolism > Brassicaceae
Identifier: 30.1
Parent bin: Clade-specific metabolism
Child terms with annotated genes: Clade-specific metabolism > Brassicaceae > glucosinolate biosynthesis (47); Clade-specific metabolism > Brassicaceae > glucosinolate degradation (12)
